# Protein export - Vigna unguiculata (cowpea)
KEGG pathway vun03060
Organism: Vigna unguiculata (cowpea) (Eukaryotes > Plants > Eudicots > Pea family)
The steps and any description are KEGG's general ones. This genome's genes are matched to them by orthology.
Class: Genetic Information Processing > Folding, sorting and degradation

The protein export is the active transport of proteins from the cytoplasm to the exterior of the cell, or to the periplasmic compartment in Gram-negative bacteria. The sec dependent pathway is the general protein export system that transports newly synthesized proteins into or across the cell membrane. The translocation channel is formed from a conserved trimeric membrane protein complex, called the Sec61/SecY complex. The twin-arginine translocation (Tat) pathway is another protein transport system that transports folded proteins in bacteria, archaea, and chloroplasts. Many Tat systems comprise three functionally different membrane proteins, TatA, TatB, and TatC, but TatA and TatE seem to have overlapping functions, with TatA having by far the more important role.

Genes
ALB3 (114169702): inner membrane protein PPF-1, chloroplastic isoform X1 [K03217]
114179307: mitochondrial inner membrane protein OXA1-like isoform X1 [K03217]
114186649: mitochondrial inner membrane protein OXA1-like [K03217]
ALB4 (114193625): ALBINO3-like protein 1, chloroplastic [K03217]
SECA2 (114163107): protein translocase subunit SECA2, chloroplastic isoform X1 [K03070; EC 7.4.2.8]
AGY1 (114189627): protein translocase subunit SecA, chloroplastic [K03070; EC 7.4.2.8]
114167269: signal recognition particle 54 kDa protein 2 [K03106; EC 3.6.5.4]
CPSRP54 (114174003): signal recognition particle 54 kDa protein, chloroplastic [K03106; EC 3.6.5.4]
114185177: signal recognition particle 54 kDa protein 2-like [K03106; EC 3.6.5.4]
CPFTSY (114167144): cell division protein FtsY homolog, chloroplastic [K03110]
SCY1 (114164764): preprotein translocase subunit SECY, chloroplastic isoform X1 [K10956]
114169583: protein transport protein Sec61 subunit alpha-like [K10956]
114185126: protein transport protein Sec61 subunit alpha-like [K10956]
114166140: protein transport protein Sec61 subunit beta-like [K09481]
114168446: protein transport protein Sec61 subunit beta-like [K09481]
114183244: protein transport protein Sec61 subunit beta-like [K09481]
114187189: protein transport protein Sec61 subunit beta-like [K09481]
114188929: uncharacterized protein LOC114188929 [K09481]
114188896: protein transport protein Sec61 subunit gamma [K07342]
114193277: protein transport protein Sec61 subunit gamma [K07342]
114188707: uncharacterized protein LOC114188707 [K12275]
ATERDJ2A (114163246): dnaJ protein ERDJ2A [K09540]
114177248: luminal-binding protein 5 [K09490; EC 5.6.1.10]
114178445: luminal-binding protein 5-like [K09490; EC 5.6.1.10]
114185908: signal recognition particle 9 kDa protein [K03109]
114168684: signal recognition particle 14 kDa protein [K03104]
114173783: signal recognition particle subunit SRP72-like [K03108]
114178273: signal recognition particle subunit SRP72-like isoform X1 [K03108]
114178890: signal recognition particle subunit SRP68 [K03107]
114181259: signal recognition particle 19 kDa protein-like [K03105]
114183252: signal recognition particle 19 kDa protein-like [K03105]
114163898: signal recognition particle receptor subunit alpha-like [K13431]
114177955: signal recognition particle receptor subunit alpha-like [K13431]
114168665: signal recognition particle receptor subunit beta-like [K12272]
114167166: ATPase ARSA2 [K01551; EC 7.3.2.7, 7.3.-.-]
114177820: ATPase ARSA1-like [K01551; EC 7.3.2.7, 7.3.-.-]
114191532: ATPase ARSA1-like [K01551; EC 7.3.2.7, 7.3.-.-]
114192160: Golgi to ER traffic protein 4 homolog [K23387]
114179137: ubiquitin-like domain-containing protein CIP73 isoform X1 [K23390]
TPR8 (114194275): small glutamine-rich tetratricopeptide repeat-containing protein alpha [K16365]
114171574: uncharacterized protein LOC114171574 isoform X1 [K22384]
114179628: uncharacterized protein LOC114179628 [K22384]
114176440: transmembrane protein 208 homolog [K27164]
114187002: sec-independent protein translocase protein TATA, chloroplastic [K03116]
APG2 (114190856): sec-independent protein translocase protein TATC, chloroplastic isoform X1 [K03118]
114163974: probable thylakoidal processing peptidase 2, chloroplastic [K03100; EC 3.4.21.89]
114164136: chloroplast processing peptidase-like isoform X1 [K03100; EC 3.4.21.89]
114175730: chloroplast processing peptidase-like [K03100; EC 3.4.21.89]
114176682: probable signal peptidase complex subunit 1 [K12946; EC 3.4.-.-]
114193216: probable signal peptidase complex subunit 2 [K12947; EC 3.4.-.-]
114177920: signal peptidase complex subunit 3B-like [K12948; EC 3.4.-.-]
114187935: signal peptidase complex subunit 3B [K12948; EC 3.4.-.-]
114162746: signal peptidase complex catalytic subunit SEC11C-like [K13280; EC 3.4.21.89]
114183398: signal peptidase complex catalytic subunit SEC11A [K13280; EC 3.4.21.89]
114168776: mitochondrial inner membrane protease subunit 1-like [K09647; EC 3.4.21.-]
114184926: mitochondrial inner membrane protease subunit 1 isoform X1 [K09647; EC 3.4.21.-]
114184008: mitochondrial inner membrane protease subunit 2 [K09648; EC 3.4.21.-]
